Protoheme biosynthesis in Nocardia otitidiscaviarum

Class: Porphyrin-containing compound metabolism. Proteins placed by automatic annotation (unreviewed entries).

Member: coproporphyrinogen III oxidase (coproporphyrin-forming) (EC 1.3.3.15). Genes: hemY (NCTC1934_04209, A0A378YV22)
  coproporphyrinogen III + 3 O2 = coproporphyrin III + 3 H2O2 [RHEA:43436]
Member: coproporphyrin ferrochelatase (EC 4.99.1.9). Genes: hemH (NCTC1934_06806, A0A379JLG7)
  Fe-coproporphyrin III + 2 H(+) = coproporphyrin III + Fe(2+) [RHEA:49572]
